Hexose metabolism in Clonorchis sinensis

Class: Carbohydrate metabolism. Proteins placed by automatic annotation (unreviewed entries).

Member: aldose 1-epimerase (EC 5.1.3.3). Genes: CLF_113466 (G7YYK2)
  alpha-D-glucose = beta-D-glucose [RHEA:10264]
  alpha-D-galactose = beta-D-galactose [RHEA:28675]
Member: hexokinase (EC 2.7.1.1); glucokinase (EC 2.7.1.2). Genes: CLF_109217 (G7YJ23)
  D-glucose + ATP = D-glucose 6-phosphate + ADP + H(+) [RHEA:17825]
  a D-hexose + ATP = a D-hexose 6-phosphate + ADP + H(+) [RHEA:22740]
  D-fructose + ATP = D-fructose 6-phosphate + ADP + H(+) [RHEA:16125]
  D-mannose + ATP = D-mannose 6-phosphate + ADP + H(+) [RHEA:11028]
